Pathway: Amino sugar and nucleotide sugar metabolism - Candidatus Fermentimicrarchaeum limneticum
KEGG pathway flt00520
Organism: Candidatus Fermentimicrarchaeum limneticum (Prokaryotes > Archaea > Microcaldota > Fermentimicrarchaeum)
Genes are placed on KEGG's reference pathway by orthology. The organism may not use every step.
Class: Metabolism > Glycan biosynthesis and metabolism

## UDP-GlcNAc biosynthesis, prokaryotes, Fru-6P => UDP-GlcNAc (module M00909, complete in this genome)
1) D-Fructose 6-phosphate => D-Glucosamine 6-phosphate. L-Glutamine + D-Fructose 6-phosphate <=> L-Glutamate + D-Glucosamine 6-phosphate (R00768, EC 2.6.1.16). Catalysed by glutamine---fructose-6-phosphate transaminase (isomerizing): Sv326_0792.
2) D-Glucosamine 6-phosphate <=> alpha-D-Glucosamine 1-phosphate. alpha-D-Glucosamine 1-phosphate <=> D-Glucosamine 6-phosphate (R02060, EC 5.4.2.10). Catalysed by phosphoglucosamine mutase: Sv326_0195.
3) alpha-D-Glucosamine 1-phosphate => N-Acetyl-alpha-D-glucosamine 1-phosphate. Acetyl-CoA + alpha-D-Glucosamine 1-phosphate <=> CoA + N-Acetyl-alpha-D-glucosamine 1-phosphate (R05332, EC 2.3.1.157). Catalysed by UDP-N-acetylglucosamine diphosphorylase / glucose-1-phosphate thymidylyltransferase / UDP-N-acetylgalactosamine diphosphorylase / glucosamine-1-phosphate N-acetyltransferase / galactosamine-1-phosphate N-acetyltransferase: Sv326_0194.
4) N-Acetyl-alpha-D-glucosamine 1-phosphate => UDP-N-acetyl-alpha-D-glucosamine. UTP + N-Acetyl-alpha-D-glucosamine 1-phosphate <=> Diphosphate + UDP-N-acetyl-alpha-D-glucosamine (R00416, EC 2.7.7.23). Catalysed by UDP-N-acetylglucosamine diphosphorylase / glucose-1-phosphate thymidylyltransferase / UDP-N-acetylgalactosamine diphosphorylase / glucosamine-1-phosphate N-acetyltransferase / galactosamine-1-phosphate N-acetyltransferase: Sv326_0194.

## UDP-GalNAc biosynthesis, Fru-6P => UDP-GalNAc (module M01002, partly present)
1) D-Fructose 6-phosphate => D-Glucosamine 6-phosphate. Reaction R00768 (Sv326_0792), as in step 1 of module M00909.
2) D-Glucosamine 6-phosphate <=> D-Galactosamine 6-phosphate. Reaction R12220. No gene is listed for this step.
3) D-Galactosamine 6-phosphate <=> alpha-D-Galactosamine 1-phosphate. Reaction R12221. No gene is listed for this step.
4) alpha-D-Galactosamine 1-phosphate => N-Acetyl-alpha-D-galactosamine 1-phosphate. Acetyl-CoA + alpha-D-Galactosamine 1-phosphate <=> CoA + N-Acetyl-alpha-D-galactosamine 1-phosphate (R12242, EC 2.3.1.276). Catalysed by UDP-N-acetylglucosamine diphosphorylase / glucose-1-phosphate thymidylyltransferase / UDP-N-acetylgalactosamine diphosphorylase / glucosamine-1-phosphate N-acetyltransferase / galactosamine-1-phosphate N-acetyltransferase: Sv326_0194.
5) N-Acetyl-alpha-D-galactosamine 1-phosphate <=> UDP-N-acetyl-D-galactosamine. UTP + N-Acetyl-alpha-D-galactosamine 1-phosphate <=> Diphosphate + UDP-N-acetyl-D-galactosamine (R10183, EC 2.7.7.83). Catalysed by UDP-N-acetylglucosamine diphosphorylase / glucose-1-phosphate thymidylyltransferase / UDP-N-acetylgalactosamine diphosphorylase / glucosamine-1-phosphate N-acetyltransferase / galactosamine-1-phosphate N-acetyltransferase: Sv326_0194.

## GDP-Man biosynthesis, Man => GDP-Man (module M01015, partly present)
1) D-Mannose => D-Mannose 6-phosphate. Reaction R01326. No gene is listed for this step.
2) D-Mannose 6-phosphate <=> D-Mannose 1-phosphate (R01818, EC 5.4.2.8). Catalysed by phosphomannomutase / phosphoglucomutase: Sv326_1152.
3) D-Mannose 1-phosphate <=> GDP-mannose. GTP + D-Mannose 1-phosphate <=> Diphosphate + GDP-mannose (R00885, EC 2.7.7.13). Catalysed by mannose-1-phosphate guanylyltransferase: Sv326_1151, Sv326_1277.

## Further reactions
- alpha-D-Glucose 6-phosphate <=> D-Glucose 1-phosphate. D-Glucose 1-phosphate <=> alpha-D-Glucose 6-phosphate (R00959, EC 5.4.2.2). Catalysed by phosphomannomutase / phosphoglucomutase: Sv326_1152.
- UDP-glucose => UDP-glucuronate. UDP-glucose + H2O + 2 NAD+ <=> UDP-glucuronate + 2 NADH + 2 H+ (R00286, EC 1.1.1.22). Catalysed by UDPglucose 6-dehydrogenase: Sv326_1279.
- alpha-D-Galactose 1-phosphate <=> UDP-alpha-D-galactose. UDP-glucose + alpha-D-Galactose 1-phosphate <=> D-Glucose 1-phosphate + UDP-alpha-D-galactose (R00955, EC 2.7.7.12). Catalysed by UDPglucose--hexose-1-phosphate uridylyltransferase: Sv326_0893.
- UDP-glucose <=> UDP-alpha-D-galactose (R00291, EC 5.1.3.2). Catalysed by UDP-glucose 4-epimerase: Sv326_1259, Sv326_1280.
- UDP-N-acetyl-alpha-D-glucosamine <=> UDP-N-acetyl-D-mannosamine (R00420, EC 5.1.3.14). Catalysed by UDP-N-acetylglucosamine 2-epimerase (non-hydrolysing): Sv326_0006.
- alpha-D-Glucose 6-phosphate <=> beta-D-Fructose 6-phosphate (R02740, EC 5.3.1.9). Catalysed by glucose-6-phosphate isomerase, archaeal: Sv326_0571.
- alpha-D-Glucose 6-phosphate <=> D-Fructose 6-phosphate (R13199, EC 5.3.1.9). Catalysed by glucose-6-phosphate isomerase, archaeal: Sv326_0571.
- D-Glucose 1-phosphate => dTDP-glucose. dTTP + D-Glucose 1-phosphate <=> Diphosphate + dTDP-glucose (R02328, EC 2.7.7.24). Catalysed by glucose-1-phosphate thymidylyltransferase: Sv326_1267; UDP-N-acetylglucosamine diphosphorylase / glucose-1-phosphate thymidylyltransferase / UDP-N-acetylgalactosamine diphosphorylase / glucosamine-1-phosphate N-acetyltransferase / galactosamine-1-phosphate N-acetyltransferase: Sv326_0194.

## Modules complete in this genome
- UDP-GlcNAc biosynthesis, prokaryotes, Fru-6P => UDP-GlcNAc (M00909)
